A KEGG organism pathway
Organism: Cronobacter muytjensii (Prokaryotes > Bacteria > Enterobacteria > Cronobacter)
Derived from the reference map by orthology, which does not show that the pathway is active here.

Genes
  AFK63_00955: histidine kinase [K04079]
  AFK63_13310: heat-shock protein Hsp90 [K04079]
  AFK63_01905: tRNA-Met [K14230]
  AFK63_02615: tRNA-Met [K14230]
  AFK63_02620: tRNA-Met [K14230]
  AFK63_12750: tRNA-Met [K14230]
  AFK63_12770: tRNA-Met [K14230]
  AFK63_16360: tRNA-Met [K14230]
  dnaK (AFK63_15310): molecular chaperone DnaK [K04043]
  groEL (AFK63_01055): molecular chaperone GroEL [K04077; EC 5.6.1.7]
  AFK63_07260: transporter [K07232; EC 4.3.2.7]

Name of this pathway: Integrated stress response (ISR) signaling pathway - Cronobacter muytjensii
KEGG pathway cmw04156
Class: Cellular Processes > Cell growth and death
